Organism: Dissulfurispira thermophila T55J, genome GCF_014701235.1 (Other_Bacteria); 21 of 21 orthologous groups of one pathway present.

- RpsA, Ribosomal protein S1 (COG0539): JTV28_RS01615 (WP_203472891.1, 534 aa)
- RpsB, Ribosomal protein S2 (COG0052): JTV28_RS09660 (WP_203472143.1, 252 aa)
- RpsC, Ribosomal protein S3 (COG0092): JTV28_RS02270 (WP_203473009.1, 218 aa)
- RpsD, Ribosomal protein S4 or related protein (COG0522): JTV28_RS02365 (WP_203473028.1, 208 aa)
- RpsE, Ribosomal protein S5 (COG0098): JTV28_RS02325 (WP_277950218.1, 168 aa)
- RpsF, Ribosomal protein S6 (COG0360): JTV28_RS10165 (WP_203472232.1, 116 aa)
- RpsG, Ribosomal protein S7 (COG0049): JTV28_RS02220 (WP_203472999.1, 156 aa)
- RpsH, Ribosomal protein S8 (COG0096): JTV28_RS02310 (WP_203473017.1, 131 aa)
- RpsI, Ribosomal protein S9 (COG0103): JTV28_RS08620 (WP_203471952.1, 130 aa)
- RpsJ, Ribosomal protein S10 (COG0051): JTV28_RS02235 (WP_203473002.1, 101 aa)
- RpsK, Ribosomal protein S11 (COG0100): JTV28_RS02360 (WP_203473027.1, 128 aa)
- RpsL, Ribosomal protein S12 (COG0048): JTV28_RS02215 (WP_203472998.1, 123 aa)
- RpsM, Ribosomal protein S13 (COG0099): JTV28_RS02355 (WP_203473026.1, 121 aa)
- RpsN, Ribosomal protein S14 (COG0199): JTV28_RS02305 (WP_203473016.1, 61 aa)
- RpsO, Ribosomal protein S15P/S13E (COG0184): JTV28_RS10615 (WP_203472316.1, 89 aa)
- RpsP, Ribosomal protein S16 (COG0228): JTV28_RS08200 (WP_203471874.1, 79 aa)
- RpsQ, Ribosomal protein S17 (COG0186): JTV28_RS02285 (WP_203473012.1, 82 aa)
- RpsR, Ribosomal protein S18 (COG0238): JTV28_RS10155 (WP_203472230.1, 74 aa)
- RpsS, Ribosomal protein S19 (COG0185): JTV28_RS02260 (WP_203473007.1, 94 aa)
- RpsT, Ribosomal protein S20 (COG0268): JTV28_RS00850 (WP_203472751.1, 95 aa)
- RpsU, Ribosomal protein S21 (COG0828): JTV28_RS03485 (WP_203473229.1, 68 aa)

Pathway or system: Ribosome 30S subunit.
